Protein homeostasis > ubiquitin-proteasome system > 26S proteasome > 19S regulatory particle > non-ATPase components > regulatory component RPN1
Setaria italica, MapMan bin assignment (PLAZA 5.0)

Identifier: 19.2.5.2.2.1
Parent bin: Protein homeostasis > ubiquitin-proteasome system > 26S proteasome > 19S regulatory particle > non-ATPase components

Genes assigned to this bin (3):
- Seita.1G089700
- Seita.6G248200
- Seita.7G152200
